Organism: Brassica rapa
Source: PlantRegMap
Method: promoter motif matches that lie in conserved elements or pass the FunTFBS conservation filter

Targets with a functional binding site (FunTFBS) (73):
LOC103827607, LOC103827767, LOC103827994, LOC103828369, LOC103828818, LOC103829112, LOC103829505, LOC103829985, LOC103831806, LOC103831827, LOC103832153, LOC103832494, LOC103833100, LOC103833598, LOC103834091, LOC103834593, LOC103835477, LOC103835844, LOC103836054, LOC103836128, LOC103836129, LOC103836326, LOC103836641, LOC103837613, LOC103838237,
LOC103838271, LOC103838458, LOC103838540, LOC103838823, LOC103840596, LOC103841408, LOC103841653, LOC103841767, LOC103841790, LOC103841834, LOC103842377, LOC103842645, LOC103843310, LOC103843351, LOC103844592, LOC103846736, LOC103846877, LOC103848916, LOC103849086, LOC103849638, LOC103850945, LOC103851293, LOC103851530, LOC103851754, LOC103853836,
LOC103854897, LOC103854904, LOC103855024, LOC103855299, LOC103856390, LOC103856575, LOC103856576, LOC103857982, LOC103858176, LOC103858563, LOC103859210, LOC103859493, LOC103860109, LOC103860503, LOC103860563, LOC103864912, LOC103868531, LOC103868838, LOC103870545, LOC103870827, LOC103871251, LOC103872224, LOC103874209

Targets with a motif in a conserved element (237):
LOC103827839, LOC103827975, LOC103828084, LOC103828164, LOC103828394, LOC103828930, LOC103829020, LOC103829190, LOC103829559, LOC103829715, LOC103829846, LOC103829946, LOC103830162, LOC103830278, LOC103830436, LOC103830437, LOC103830561, LOC103831187, LOC103831333, LOC103831347, LOC103831639, LOC103832144, LOC103832449, LOC103832485, LOC103832486,
LOC103832528, LOC103832924, LOC103833002, LOC103833087, LOC103833650, LOC103834044, LOC103834218, LOC103834456, LOC103834470, LOC103834508, LOC103834742, LOC103834950, LOC103834992, LOC103835478, LOC103835963, LOC103836015, LOC103836089, LOC103836130, LOC103836423, LOC103836451, LOC103836983, LOC103837012, LOC103837219, LOC103837250, LOC103837261,
LOC103837300, LOC103837614, LOC103837642, LOC103837677, LOC103837915, LOC103838030, LOC103838034, LOC103838084, LOC103838695, LOC103838730, LOC103838873, LOC103839262, LOC103839514, LOC103839772, LOC103839918, LOC103839976, LOC103840064, LOC103840394, LOC103840662, LOC103840664, LOC103840712, LOC103840734, LOC103841056, LOC103841133, LOC103841163,
LOC103841175, LOC103841290, LOC103841489, LOC103842040, LOC103842251, LOC103842380, LOC103842838, LOC103843009, LOC103843010, LOC103843347, LOC103843416, LOC103843559, LOC103843870, LOC103843962, LOC103844193, LOC103844785, LOC103844823, LOC103844981, LOC103845517, LOC103845921, LOC103845940, LOC103846398, LOC103846471, LOC103846518, LOC103846522,
LOC103847096, LOC103847106, LOC103847453, LOC103847455, LOC103847460, LOC103847463, LOC103847607, LOC103848249, LOC103848419, LOC103848475, LOC103849438, LOC103849577, LOC103849623, LOC103850342, LOC103850399, LOC103850442, LOC103850622, LOC103850658, LOC103850676, LOC103850908, LOC103851032, LOC103851516, LOC103851574, LOC103852029, LOC103852062,
LOC103852198, LOC103852483, LOC103852661, LOC103852708, LOC103852760, LOC103852857, LOC103853220, LOC103853556, LOC103853805, LOC103853807, LOC103853941, LOC103855005, LOC103855158, LOC103855225, LOC103855228, LOC103855401, LOC103855738, LOC103855985, LOC103856052, LOC103857013, LOC103857257, LOC103857596, LOC103857597, LOC103857852, LOC103857888,
LOC103857897, LOC103857952, LOC103858009, LOC103858132, LOC103858351, LOC103858437, LOC103858720, LOC103858760, LOC103858773, LOC103858824, LOC103858885, LOC103858887, LOC103858903, LOC103859018, LOC103859295, LOC103859674, LOC103859774, LOC103860026, LOC103860317, LOC103860679, LOC103860830, LOC103860996, LOC103861149, LOC103861229, LOC103861434,
LOC103861647, LOC103862190, LOC103862536, LOC103863880, LOC103863886, LOC103864004, LOC103864426, LOC103864449, LOC103864830, LOC103865279, LOC103865707, LOC103865726, LOC103865859, LOC103866066, LOC103866106, LOC103866137, LOC103866138, LOC103866191, LOC103866237, LOC103866627, LOC103866742, LOC103866853, LOC103866854, LOC103866989, LOC103867182,
LOC103867464, LOC103867536, LOC103867646, LOC103867820, LOC103867881, LOC103867950, LOC103868570, LOC103868642, LOC103869398, LOC103869563, LOC103869628, LOC103869910, LOC103870218, LOC103870307, LOC103871255, LOC103871727, LOC103871753, LOC103872823, LOC103873129, LOC103873165, LOC103873260, LOC103873385, LOC103873474, LOC103873828, LOC103873831,
LOC103874009, LOC103874087, LOC103874354, LOC103874676, LOC103874775, LOC103875106, TRNAA-AGC, TRNAP-UGG, TRNAQ-CUG, TRNAS-AGA, TRNAS-GCU, TRNAV-AAC

Regulon: LOC103874285 targets
